# Protein biosynthesis > ribosome biogenesis > small ribosomal subunit (SSU) > SSU proteome > component RPS6

Organism: Miscanthus sinensis
Source: MapMan bin assignment (PLAZA 5.0)

Genes assigned to this bin (8):
- Misin03G337100
- Misin11G041400
- Misin12G278000
- Misin14G090100
- Misin14G099800
- Misin15G110800
- Misin16G078000
- Misin16G223200

Identifier: 17.1.3.1.7
Parent bin: Protein biosynthesis > ribosome biogenesis > small ribosomal subunit (SSU) > SSU proteome
